Organism: Geoalkalibacter subterraneus. Proteins placed by automatic annotation (unreviewed entries).

Member: glycerol-3-phosphate dehydrogenase [NAD(P)(+)] (EC 1.1.1.94); glycerol-3-phosphate dehydrogenase (NAD(+)) (EC 1.1.1.8). Genes: gpsA (GSUB_00035, A0A0B5FAV5)
  sn-glycerol 3-phosphate + NAD(+) = dihydroxyacetone phosphate + NADH + H(+) [RHEA:11092]
  sn-glycerol 3-phosphate + NADP(+) = dihydroxyacetone phosphate + NADPH + H(+) [RHEA:11096]

Pathway: glycerophospholipid metabolism (membrane lipid metabolism) in Geoalkalibacter subterraneus.
